Organism: Nitrosopumilus zosterae. Proteins placed by automatic annotation (unreviewed entries).

Sub-pathway: carbamoyl phosphate from bicarbonate
Step 1 of 1: carbamoyl-phosphate synthase (glutamine-hydrolyzing) (EC 6.3.5.5); carbamoyl-phosphate synthase (ammonia) (EC 6.3.4.16). Genes: NZNM25_14880 (A0A2S2KT18)
  hydrogencarbonate + L-glutamine + 2 ATP + H2O = carbamoyl phosphate + L-glutamate + 2 ADP + phosphate + 2 H(+) [RHEA:18633]
  hydrogencarbonate + NH4(+) + 2 ATP = carbamoyl phosphate + 2 ADP + phosphate + 2 H(+) [RHEA:18029]

Sub-pathway: L-arginine from L-ornithine and carbamoyl phosphate
Step 2 of 3: argininosuccinate synthase (EC 6.3.4.5). Genes: argG (NZNM25_09360, A0A2S2KRQ9)
  L-citrulline + L-aspartate + ATP = 2-(N(omega)-L-arginino)succinate + AMP + diphosphate + H(+) [RHEA:10932]
Step 3 of 3: argininosuccinate lyase (EC 4.3.2.1). Genes: argH (NZNM25_06620, A0A2S2KQR4)
  2-(N(omega)-L-arginino)succinate = fumarate + L-arginine [RHEA:24020]

Not placed at a step:
Member: [amino-group carrier protein]-6-phospho-L-2-aminoadipate reductase (EC 1.2.1.103); [amino-group carrier protein]-5-phospho-L-glutamate reductase (EC 1.2.1.106). Genes: lysY (NZNM25_09390, A0A2S2KRS8)
  [amino-group carrier protein]-C-terminal-N-(1-carboxy-5-oxopentan-1-yl)-L-glutamine + phosphate + NADP(+) = [amino-group carrier protein]-C-terminal-N-(1-carboxy-5-phosphooxy-5-oxopentan-1-yl)-L-glutamine + NADPH + H(+) [RHEA:41948]
  [amino-group carrier protein]-C-terminal-gamma-(L-glutamyl-5-semialdehyde)-L-glutamate + phosphate + NADP(+) = [amino-group carrier protein]-C-terminal-gamma-(5-phospho-L-glutamyl)-L-glutamate + NADPH + H(+) [RHEA:52668]
Member: [amino group carrier protein]-lysine hydrolase (EC 3.5.1.130); [amino group carrier protein]-ornithine hydrolase (EC 3.5.1.132). Genes: lysK (NZNM25_09460, A0A2S2KRS3)
  [amino-group carrier protein]-C-terminal-gamma-(L-lysyl)-L-glutamate + H2O = [amino-group carrier protein]-C-terminal-L-glutamate + L-lysine [RHEA:48684]
  [amino-group carrier protein]-C-terminal-gamma-(L-ornithyl)-L-glutamate + H2O = [amino-group carrier protein]-C-terminal-L-glutamate + L-ornithine [RHEA:52676]
Member: [amino-group carrier protein]-L-glutamate 6-kinase (EC 2.7.2.19); [amino-group carrier protein]-L-2-aminoadipate 6-kinase (EC 2.7.2.17). Genes: lysZ (NZNM25_09400, A0A2S2KR72)
  [amino-group carrier protein]-C-terminal-gamma-(L-glutamyl)-L-glutamate + ATP = [amino-group carrier protein]-C-terminal-gamma-(5-phospho-L-glutamyl)-L-glutamate + ADP [RHEA:52632]
  [amino-group carrier protein]-C-terminal-N-(1,4-dicarboxybutan-1-yl)-L-glutamine + ATP = [amino-group carrier protein]-C-terminal-N-(1-carboxy-5-phosphooxy-5-oxopentan-1-yl)-L-glutamine + ADP [RHEA:41944]
Member: [amino-group carrier protein]-gamma-(L-ornithyl)-L-glutamate aminotransferase (EC 2.6.1.124); [amino group carrier protein]-gamma-(L-lysyl)-L-glutamate aminotransferase (EC 2.6.1.118). Genes: argD (NZNM25_09410, A0A2S2KR38)
  [amino-group carrier protein]-C-terminal-gamma-(L-ornithyl)-L-glutamate + 2-oxoglutarate = [amino-group carrier protein]-C-terminal-gamma-(L-glutamyl-5-semialdehyde)-L-glutamate + L-glutamate [RHEA:52672]
  [amino-group carrier protein]-C-terminal-gamma-(L-lysyl)-L-glutamate + 2-oxoglutarate = [amino-group carrier protein]-C-terminal-N-(1-carboxy-5-oxopentan-1-yl)-L-glutamine + L-glutamate [RHEA:41952]

Pathway: L-arginine biosynthesis (amino-acid biosynthesis) in Nitrosopumilus zosterae.
